Trehalose biosynthesis in Noviherbaspirillum autotrophicum

Class: Glycan biosynthesis. Proteins placed by automatic annotation (unreviewed entries).

Other members. Genes: TSA66_08580 (A0A0C1YK60)
